Oxidative phosphorylation in Rickettsia asembonensis

Class: Energy metabolism. Proteins placed by automatic annotation (unreviewed entries).

Member: cytochrome-c oxidase (EC 7.1.1.9). Genes: SB78_00530 (A0A0C2M0L0)
  4 Fe(II)-[cytochrome c] + O2 + 8 H(+)(in) = 4 Fe(III)-[cytochrome c] + 2 H2O + 4 H(+)(out) [RHEA:11436]
